Organism: Brassica napus
Source: MapMan bin assignment (PLAZA 5.0)

Genes assigned to this bin (3):
- A02p32320
- A06p44090
- C02p49920

MapMan bin: Solute transport > carrier-mediated transport > VIT family > metal cation transporter (VIT)
Identifier: 24.2.12.1
Parent bin: Solute transport > carrier-mediated transport > VIT family
